# Nicotinate and nicotinamide metabolism - Luteolibacter ambystomatis
KEGG pathway lamb00760
Organism: Luteolibacter ambystomatis (Prokaryotes > Bacteria > Verrucomicrobiota > Luteolibacter)
Projected from a reference pathway through KEGG orthologs, so not all of it need apply to this organism.
Class: Metabolism > Metabolism of cofactors and vitamins

[NAD biosynthesis, aspartate => quinolinate => NAD (module M00115, complete in this genome)]
1. L-Aspartate => Iminoaspartate. L-Aspartate + Oxygen <=> Iminoaspartate + Hydrogen peroxide (R00481, EC 1.4.3.16). Catalysed by L-aspartate oxidase: nadB (KBB96_01880).
2. Iminoaspartate => Quinolinate. Quinolinate + 2 H2O + Orthophosphate <=> Iminoaspartate + Glycerone phosphate (R04292, EC 2.5.1.72). Catalysed by quinolinate synthase: nadA (KBB96_01335).
3. Quinolinate => Nicotinate D-ribonucleotide. Nicotinate D-ribonucleotide + Diphosphate + CO2 <=> Quinolinate + 5-Phospho-alpha-D-ribose 1-diphosphate (R03348, EC 2.4.2.19). Catalysed by nicotinate-nucleotide pyrophosphorylase (carboxylating): nadC (KBB96_08750).
4. Nicotinate D-ribonucleotide <=> Deamino-NAD+. ATP + Nicotinate D-ribonucleotide <=> Diphosphate + Deamino-NAD+ (R03005, EC 2.7.7.18). Catalysed by nicotinate-nucleotide adenylyltransferase: nadD (KBB96_05320).
5. Deamino-NAD+ => NAD+. ATP + Deamino-NAD+ + L-Glutamine + H2O <=> AMP + Diphosphate + NAD+ + L-Glutamate (R00257, EC 6.3.5.1). Catalysed by NAD+ synthase (glutamine-hydrolysing): KBB96_02680.

[Further reactions]
Nicotinate D-ribonucleotide => Nicotinate D-ribonucleoside. Nicotinate D-ribonucleotide + H2O <=> Nicotinate D-ribonucleoside + Orthophosphate (R03346, EC 3.1.3.5). Catalysed by 5'-nucleotidase: KBB96_17705.
Nicotinate D-ribonucleoside <=> Nicotinate. Nicotinate D-ribonucleoside + Orthophosphate <=> Nicotinate + alpha-D-Ribose 1-phosphate + H+ (R02295, EC 2.4.2.1). Catalysed by purine-nucleoside phosphorylase: KBB96_03820.
Deamino-NAD+ => Nicotinate D-ribonucleotide. Deamino-NAD+ + H2O <=> AMP + Nicotinate D-ribonucleotide (R03004, EC 3.6.1.9). Catalysed by nucleoside triphosphate diphosphatase: mazG (KBB96_17515).
NAD+ => Nicotinamide D-ribonucleotide. NAD+ + H2O <=> AMP + Nicotinamide D-ribonucleotide (R00103, EC 3.6.1.9). Catalysed by nucleoside triphosphate diphosphatase: mazG.
Nicotinamide D-ribonucleotide <=> NAD+. ATP + Nicotinamide D-ribonucleotide <=> Diphosphate + NAD+ (R00137, EC 2.7.7.18). Catalysed by nicotinate-nucleotide adenylyltransferase: nadD.
NAD+ => NADP+. ATP + NAD+ <=> ADP + NADP+ (R00104, EC 2.7.1.23). Catalysed by NAD+ kinase: KBB96_01745.
NAD+ => Nicotinamide. NAD+ + Histone N6-acetyl-L-lysine + H2O <=> Nicotinamide + Histone-L-lysine + O-Acetyl-ADP-ribose + H+ (R10633, EC 2.3.1.286). Catalysed by NAD-dependent protein deacetylase/lipoamidase: KBB96_06645.
NAD+ => Nicotinamide. NAD+ + Protein N6-acetyl-L-lysine + H2O <=> Nicotinamide + Protein lysine + O-Acetyl-ADP-ribose + H+ (R10634, EC 2.3.1.286). Catalysed by NAD-dependent protein deacetylase/lipoamidase: KBB96_06645.
Nicotinamide D-ribonucleotide => Nicotinamide-beta-riboside. Nicotinamide D-ribonucleotide + H2O <=> Nicotinamide-beta-riboside + Orthophosphate (R02323, EC 3.1.3.5). Catalysed by 5'-nucleotidase: KBB96_17705.
Nicotinamide-beta-riboside <=> Nicotinamide. Nicotinamide-beta-riboside + Orthophosphate <=> Nicotinamide + alpha-D-Ribose 1-phosphate (R02294, EC 2.4.2.1). Catalysed by purine-nucleoside phosphorylase: KBB96_03820.

[Modules complete in this genome]
NAD biosynthesis, aspartate => quinolinate => NAD (M00115)
